beta-Alanine metabolism in Bacillus hominis
Subsystem of 2817478.3 (emmamglass/ProbioticsAndWomensHealth), a genome-scale metabolic model of Bacillus hominis. It holds 8 reactions and 18 genes.
The model file names no subsystems; reactions are grouped by the subsystem or pathway that their identifiers have in BiGG, VMH, KEGG or MetaCyc, so a group may be only a fragment of its pathway.
Gene identifiers with a prefix, such as bal:BACI_c27950, appear to be sequence matches in KEGG and can belong to other species.

1. 3-aminopropanal:NAD+ oxidoreductase (rxn31895_c), EC 1.2.1.-, 1.2.1.19, 1.2.1.3
   3-Aminopropanal + H2O + NAD <-> beta-Alanine + NADH + 2 H+  (cytosol)
   Genes: bal:BACI_c27950 or bcr:BCAH187_A3572 or btro:FJR70_05010 or btro:FJR70_28700 or bcr:BCAH187_A3579 or sld:T261_0279

2. Pantoate:Beta-Alanine Ligase (Amp-Forming) (rxn35352_c), EC 6.3.2.1
   Pantoate + ATP + beta-Alanine -> PPi + AMP + 2 H+ + PAN  (cytosol)
   Genes: bmyo:BG05_4351

3. 3-Aminopropanoate:2-oxoglutarate aminotransferase (rxn28267_c), EC 2.6.1.19, 2.6.1.55
   2-Oxoglutarate + beta-Alanine <-> L-Glutamate + 3-Oxopropanoate  (cytosol)
   Genes: bce:BC0355 or bmyc:DJ92_3465

4. 3-Oxopropanoate:NAD+ oxidoreductase (decarboxylating, (rxn23817_c), EC 1.2.1.18, 1.2.1.27
   NAD + CoA + 3-Oxopropanoate <-> NADH + CO2 + Acetyl-CoA  (cytosol)
   Genes: bwe:BcerKBAB4_2161

5. 3-Oxopropanoate:NADP+ oxidoreductase (decarboxylating, (rxn37807_c), EC 1.2.1.18
   NADP + CoA + 3-Oxopropanoate <-> NADPH + CO2 + Acetyl-CoA  (cytosol)
   Genes: bwe:BcerKBAB4_2161

6. L-Aspartate 1-Carboxy-Lyase (Beta-Alanine-Forming) (rxn00346_c), EC 4.1.1.11, 4.1.1.15
   L-Aspartate + H+ -> beta-Alanine + CO2  (cytosol)
   Genes: bmyo:BG05_4918 or ban:BA_1564 or splb:SFPGR_25870

7. 3-Hydroxypropionyl-CoA hydro-lyase (rxn32064_c), EC 4.2.1.116, 4.2.1.17
   3-Hydroxypropanoyl-CoA <-> H2O + Acrylyl-CoA  (cytosol)
   Genes: bson:S101395_02532 or dex:HWD60_13890

8. Propanoyl-Coa:(Acceptor) 2,3-Oxidoreductase (rxn32155_c), EC 1.3.99.3
   Acrylyl-CoA + FADH2 -> FAD + Propionyl-CoA  (cytosol)
   Genes: boz:DBV39_08730 or btk:BT9727_2128 or btk:BT9727_2327

Genes: bal:BACI_c27950, bcr:BCAH187_A3572, btro:FJR70_05010, btro:FJR70_28700, bcr:BCAH187_A3579, sld:T261_0279, bmyo:BG05_4351, bmyo:BG05_4918, ban:BA_1564, splb:SFPGR_25870, boz:DBV39_08730, btk:BT9727_2128, btk:BT9727_2327, bson:S101395_02532, dex:HWD60_13890, bce:BC0355, bmyc:DJ92_3465, bwe:BcerKBAB4_2161